Organism: Eucalyptus grandis
Source: MapMan bin assignment (MapMan 3, Phytozome 201)

Type II (9):
EUGRSUZ_E02260, EUGRSUZ_E03405, EUGRSUZ_E03419, EUGRSUZ_K00918, EUGRSUZ_K00925, LOC104415973, LOC104422371, LOC104424855, LOC104445552

MapMan bin: mitochondrial electron transport / ATP synthesis > NADH-DH
Identifier: 9.2
Parent bin: mitochondrial electron transport / ATP synthesis
Child terms with annotated genes: mitochondrial electron transport / ATP synthesis > NADH-DH > type II (9)
